Terpenoid backbone biosynthesis in Oceanimonas sp. (strain GK1)
Subsystem of Path2Models BMID000000141994, a genome-scale metabolic model of Oceanimonas sp. (strain GK1). It holds 17 reactions and 22 genes.
The model assigns no subsystems; reactions are grouped by the KEGG pathway of their KEGG reaction, so a group may be only a fragment of its pathway. Arrows are two-way because the pipeline did not curate directions.

1. Acetyl-CoA:acetyl-CoA C-acetyltransferase, EC 2.3.1.16, 2.3.1.9
   CoA + acetoacetyl-CoA(4-) <-> 2 acetyl-CoA(4-)  (intracellular)
   Genes: GU3_11250 or GU3_15200

2. 1-Deoxy-D-xylulose-5-phosphate pyruvate-lyase (carboxylating), EC 2.2.1.7
   H(+) + pyruvate + D-glyceraldehyde 3-phosphate <-> CO(2) + 1-deoxy-D-xylulose 5-phosphate(2-)  (intracellular)
   Genes: GU3_05880 or MetaCyc_GI6E_1236_MONOMER

3. 1-Deoxy-D-xylulose-5-phosphate isomeroreductase, EC 1.1.1.267
   H(+) + NADPH + 1-deoxy-D-xylulose 5-phosphate(2-) <-> 2-C-methyl-D-erythritol 4-phosphate(2-) + NADP(+)  (intracellular)
   Genes: GU3_12960 or MetaCyc_GI6E_2691_MONOMER

4. CTP: 2-C-Methyl-D-erythritol 4-phosphate cytidylyltransferase, EC 2.7.7.60
   H(+) + diphosphate(3-) + 4-CDP-2-C-methyl-D-erythritol(2-) <-> H(+) + 2-C-methyl-D-erythritol 4-phosphate(2-) + CTP(3-)  (intracellular)
   Genes: GU3_15125 or MetaCyc_GI6E_3132_MONOMER

5. dimethyallyl diphosphate:NADP+ oxidoreductase, EC 1.17.1.2
   Dimethylallyl diphosphate + H2O + NADP(+) <-> H(+) + NADPH + 1-hydroxy-2-methyl-2-(E)-butenyl 4-diphosphate  (intracellular)
   Genes: GU3_04790 or MetaCyc_GI6E_1000_MONOMER

6. (E)-4-hydroxy-3-methylbut-2-en-1-yl-diphosphate:oxidized ferredoxin oxidoreductase (hydrating), EC 1.17.7.1
   H(+) + 2-C-methyl-D-erythritol 2,4-cyclic diphosphate(2-) + 2 reduced ferredoxin <-> 2 oxidized ferredoxin + H2O + 1-hydroxy-2-methyl-2-(E)-butenyl 4-diphosphate  (intracellular)
   Genes: GU3_06600 or MetaCyc_GI6E_1386_MONOMER

7. R08210, EC 1.17.1.2
   Dimethylallyl diphosphate + H2O + NAD(+) <-> H(+) + NADH(2-) + 1-hydroxy-2-methyl-2-(E)-butenyl 4-diphosphate  (intracellular)
   Genes: GU3_04790

8. isopentenyl-diphosphate:NAD(P)+ oxidoreductase, EC 1.17.1.2
   H2O + NADP(+) + Isopentenyl diphosphate <-> H(+) + NADPH + 1-hydroxy-2-methyl-2-(E)-butenyl 4-diphosphate  (intracellular)
   Genes: GU3_04790 or MetaCyc_GI6E_1000_MONOMER

9. isopentenyl-diphosphate:NAD+ oxidoreductase, EC 1.17.1.2
   H2O + NAD(+) + Isopentenyl diphosphate <-> H(+) + NADH(2-) + 1-hydroxy-2-methyl-2-(E)-butenyl 4-diphosphate  (intracellular)
   Genes: GU3_04790

10. 2-trans,6-trans-farnesol:NADP+ 1-oxidoreductase, EC 1.1.1.216
   H(+) + (2E,6E)-farnesal + NADPH <-> (2E,6E)-farnesol + NADP(+)  (intracellular)

11. ATP:4-(Cytidine 5'-diphospho)-2-C-methyl-D-erythritol 2-phosphotransferase, EC 2.7.1.148
   H(+) + 4-CDP-2-C-methyl-D-erythritol 2-phosphate + ADP <-> 4-CDP-2-C-methyl-D-erythritol(2-) + ATP  (intracellular)
   Genes: GU3_06250 or MetaCyc_GI6E_1316_MONOMER

12. 2-Phospho-4-(cytidine 5'-diphospho)-2-C-methyl-D-erythritol CMP-lyase (cyclizing), EC 4.6.1.12
   4-CDP-2-C-methyl-D-erythritol 2-phosphate <-> 2-C-methyl-D-erythritol 2,4-cyclic diphosphate(2-) + CMP  (intracellular)
   Genes: GU3_15120 or MetaCyc_GI6E_3131_MONOMER

13. Isopentenyl-diphosphate delta3-delta2-isomerase, EC 5.3.3.2
   Dimethylallyl diphosphate <-> Isopentenyl diphosphate  (intracellular)

14. GPPSYN-RXN, EC 2.5.1.1, 2.5.1.10, 2.5.1.29
   Dimethylallyl diphosphate + Isopentenyl diphosphate <-> Geranyl diphosphate + diphosphate(3-)  (intracellular)
   Genes: GU3_05885

15. Geranyl-diphosphate:isopentenyl-diphosphate geranyltrans-transferase, EC 2.5.1.1, 2.5.1.10, 2.5.1.29
   Geranyl diphosphate + Isopentenyl diphosphate <-> diphosphate(3-) + Farnesyl diphosphate  (intracellular)
   Genes: GU3_05885 or MetaCyc_GI6E_1237_MONOMER

16. (2E,6E)-farnesyl-diphosphate:isopentenyl-diphosphate cistransferase (adding 8 isopentenyl units), EC 2.5.1.31
   Farnesyl diphosphate + 8 Isopentenyl diphosphate <-> 8 diphosphate(3-) + Undecaprenyl diphosphate  (intracellular)
   Genes: GU3_12970 or MetaCyc_GI6E_2693_MONOMER

17. (2E,6E)-farnesyl-diphosphate:isopentenyl-diphosphate farnesyltranstransferase (adding 5 isopentenyl units), EC 2.5.1.90
   Farnesyl diphosphate + 5 Isopentenyl diphosphate <-> 5 diphosphate(3-) + all-trans-Octaprenyl diphosphate  (intracellular)
   Genes: GU3_05440 or MetaCyc_GI6E_1140_MONOMER

Genes: GU3_11250, GU3_15200, GU3_05880, MetaCyc_GI6E_1236_MONOMER, GU3_12960, MetaCyc_GI6E_2691_MONOMER, GU3_15125, MetaCyc_GI6E_3132_MONOMER, GU3_06250, MetaCyc_GI6E_1316_MONOMER, GU3_15120, MetaCyc_GI6E_3131_MONOMER, GU3_06600, MetaCyc_GI6E_1386_MONOMER, GU3_04790, MetaCyc_GI6E_1000_MONOMER, GU3_05885, MetaCyc_GI6E_1237_MONOMER, GU3_12970, MetaCyc_GI6E_2693_MONOMER, GU3_05440, MetaCyc_GI6E_1140_MONOMER